Proline degradation in Bifidobacterium longum sub infantis ATCC 15697

Genome GCF_000020425.1 (Actinomycetota); 1 of 2 orthologous groups present.

- AdhE, Succinate-semialdehyde dehydrogenase (COG1012; EC 1.2.1.16): BLON_RS10185 (WP_012578236.1, 549 aa), BLON_RS11570 (WP_012578477.1, 909 aa)
  (1) succinate semialdehyde + NADP(+) + H2O = succinate + NADPH + 2 H(+). (2) succinate semialdehyde + NAD(+) + H2O = succinate + NADH + 2 H(+)
Not found in this genome: PutA (COG0506)
